Organism: Aspergillus oryzae RIB40. Proteins placed by automatic annotation (unreviewed entries).

Sub-pathway: (R,R)-butane-2,3-diol from pyruvate
Step 2 of 3: acetolactate decarboxylase (EC 4.1.1.5). Genes: AO090701000349 (Q2U8P2)
  (2S)-2-acetolactate + H(+) = (R)-acetoin + CO2 [RHEA:21580]

Pathway: (R,R)-butane-2,3-diol biosynthesis (polyol metabolism) in Aspergillus oryzae RIB40.
